2-deoxy-D-ribose 1-phosphate degradation in Nocardia transvalensis

Class: Carbohydrate degradation. Proteins placed by automatic annotation (unreviewed entries).

Sub-pathway: D-glyceraldehyde 3-phosphate and acetaldehyde from 2-deoxy-alpha-D-ribose 1-phosphate
Step 2 of 2: deoxyribose-phosphate aldolase (EC 4.1.2.4). Genes: deoC (BJY24_003236, A0A7W9PEW1)
  2-deoxy-D-ribose 5-phosphate = D-glyceraldehyde 3-phosphate + acetaldehyde [RHEA:12821]
